LPS lipid A biosynthesis in Paracoccus chinensis

Class: Bacterial outer membrane biogenesis. Proteins placed by automatic annotation (unreviewed entries).

Member: UDP-N-acetylglucosamine diphosphorylase (EC 2.7.7.23); glucosamine-1-phosphate N-acetyltransferase (EC 2.3.1.157). Genes: glmU (SAMN04487971_103228, A0A1G9F3U2)
  N-acetyl-alpha-D-glucosamine 1-phosphate + UTP + H(+) = UDP-N-acetyl-alpha-D-glucosamine + diphosphate [RHEA:13509]
  alpha-D-glucosamine 1-phosphate + acetyl-CoA = N-acetyl-alpha-D-glucosamine 1-phosphate + CoA + H(+) [RHEA:13725]
Member: UDP-3-O-(3-hydroxymyristoyl)glucosamine N-acyltransferase (EC 2.3.1.191). Genes: lpxD (SAMN04487971_10350, A0A1G9EMR5)
  a UDP-3-O-[(3R)-3-hydroxyacyl]-alpha-D-glucosamine + a (3R)-hydroxyacyl-[ACP] = a UDP-2-N,3-O-bis[(3R)-3-hydroxyacyl]-alpha-D-glucosamine + holo-[ACP] + H(+) [RHEA:53836]
